Pyridoxal 5'-phosphate salvage in Lonepinella koalarum

Class: Cofactor metabolism. Proteins placed by automatic annotation (unreviewed entries).

Sub-pathway: pyridoxal 5'-phosphate from pyridoxal
Step 1 of 1: pyridoxal kinase (EC 2.7.1.35). Genes: pdxY (EV692_1733, A0A4R1KUS0)
  pyridoxal + ATP = pyridoxal 5'-phosphate + ADP + H(+) [RHEA:10224]

Sub-pathway: pyridoxal 5'-phosphate from pyridoxine 5'-phosphate
Step 1 of 1: pyridoxal 5'-phosphate synthase (EC 1.4.3.5). Genes: pdxH (EV692_0077, A0A4R1KZS5)
  pyridoxine 5'-phosphate + O2 = pyridoxal 5'-phosphate + H2O2 [RHEA:15149]
  pyridoxamine 5'-phosphate + O2 + H2O = pyridoxal 5'-phosphate + H2O2 + NH4(+) [RHEA:15817]
